Organism: Sunxiuqinia dokdonensis. Proteins placed by automatic annotation (unreviewed entries).

Sub-pathway: menaquinol from 1,4-dihydroxy-2-naphthoate
Step 1 of 2: 1,4-dihydroxy-2-naphthoate polyprenyltransferase (EC 2.5.1.74). Genes: menA (NC99_21220, A0A0L8V9V7)
  an all-trans-polyprenyl diphosphate + 1,4-dihydroxy-2-naphthoate + H(+) = a 2-demethylmenaquinol + CO2 + diphosphate [RHEA:26478]
Step 2 of 2: demethylmenaquinone methyltransferase (EC 2.1.1.163). Genes: menG (NC99_15550, A0A0L8VB02)
  a 2-demethylmenaquinol + S-adenosyl-L-methionine = a menaquinol + S-adenosyl-L-homocysteine + H(+) [RHEA:42640]

Not placed at a step:
Member: 2-succinyl-5-enolpyruvyl-6-hydroxy-3-cyclohexene-1-carboxylic-acid synthase (EC 2.2.1.9). Genes: menD (NC99_21200, A0A0L8V928)
  isochorismate + 2-oxoglutarate + H(+) = 5-enolpyruvoyl-6-hydroxy-2-succinyl-cyclohex-3-ene-1-carboxylate + CO2 [RHEA:25593]
Member: 1,4-dihydroxy-2-naphthoyl-CoA synthase (EC 4.1.3.36). Genes: menB (NC99_21210, A0A0L8V971)
  2-succinylbenzoyl-CoA + H(+) = 1,4-dihydroxy-2-naphthoyl-CoA + H2O [RHEA:26562]

Pathway: menaquinone biosynthesis (quinol/quinone metabolism) in Sunxiuqinia dokdonensis.
